Pathway: Flagellar assembly - Companilactobacillus zhachilii
KEGG pathway lzh02040
Organism: Companilactobacillus zhachilii (Prokaryotes > Bacteria > Bacilli > Companilactobacillus)
The steps and any description are KEGG's general ones. This genome's genes are matched to them by orthology.
Class: Cellular Processes > Cell motility

## Genes
D1B17_09495: transporter substrate-binding domain-containing protein [K02424]
rpoD (D1B17_06210): RNA polymerase sigma factor RpoD [K03086]
rpoN (D1B17_09390): RNA polymerase sigma-54 factor [K03092]
